EMBL GEMs Thioalkalivibrio halophilus HL17: Aromatic Compound degradation
Organism: Thioalkalivibrio halophilus HL17
4 reactions.
The model file names no subsystems; reactions are grouped by the subsystem or pathway that their identifiers have in BiGG, VMH, KEGG or MetaCyc, so a group may be only a fragment of its pathway.

reaction | equation | compartment | EC | gene rule | PMID
Benzoylsuccinyl-CoA thiolase | Coenzyme A + 4 H+ + O-Succinylbenzoyl-CoA ⇌ Succinyl-CoA + Benzoyl-CoA | cytosol | - | - | -
Succinyl:benzoate CoA transferase | 4 H+ + Succinyl-CoA + Benzoate ⇌ Succinate + Benzoyl-CoA | cytosol | - | - | -
Benzyl alcohol dehydrogenase | Nicotinamide adenine dinucleotide + Benzyl alcohol ⇌ H+ + Nicotinamide adenine dinucleotide - reduced + Benzaldehyde | cytosol | 1.1.1.90 | - | -
Benzaldehyde dehydrogenase | H2O + Nicotinamide adenine dinucleotide + Benzaldehyde → 2 H+ + Nicotinamide adenine dinucleotide - reduced + Benzoate | cytosol | 1.2.1.29 | - | -